One subsystem of Path2Models BMID000000141266, a genome-scale metabolic model of Candida glabrata (strain ATCC 2001 / CBS 138 / JCM 3761 / NBRC 0622 / NRRL Y-65): 1 reaction and 3 genes.
The model assigns no subsystems; reactions are grouped by the KEGG pathway of their KEGG reaction, so a group may be only a fragment of its pathway. Arrows are two-way because the pipeline did not curate directions.

1. Aldehyde:NAD+ oxidoreductase, EC 1.2.1.3
   H2O + perillyl aldehyde + NAD(+) <=> 2 H(+) + NADH(2-) + perillate  (intracellular)
   Genes: CAGL0D06688g or CAGL0H05137g or CAGL0J03212g

Subsystem: Limonene and pinene degradation